# Carbon fixation pathways in prokaryotes - Cyanobium gracile
KEGG pathway cgc00720
Organism: Cyanobium gracile (Prokaryotes > Bacteria > Cyanobacteriota > Cyanobium)
Derived from the reference map by orthology, which does not show that the pathway is active here.
Class: Metabolism > Energy metabolism

Reductive citrate cycle (Arnon-Buchanan cycle) (module M00173, partly present):
Step 1: Acetyl-CoA => Pyruvate. 2 Reduced ferredoxin + Acetyl-CoA + CO2 + 2 H+ <=> 2 Oxidized ferredoxin + Pyruvate + CoA (R01196, EC 1.2.7.1). Catalysed by pyruvate-ferredoxin/flavodoxin oxidoreductase: Cyagr_3413. Alternatively: Pyruvate + CoA + Oxidized flavodoxin <=> Acetyl-CoA + CO2 + Reduced flavodoxin (R10866, EC 1.2.8.1). Catalysed by pyruvate-ferredoxin/flavodoxin oxidoreductase: Cyagr_3413.
Step 2: Pyruvate => Phosphoenolpyruvate. ATP + Pyruvate + H2O <=> AMP + Phosphoenolpyruvate + Orthophosphate (R00199, EC 2.7.9.2). Catalysed by pyruvate, water dikinase: Cyagr_0046.
Step 3: Phosphoenolpyruvate => Oxaloacetate. Orthophosphate + Oxaloacetate <=> H2O + Phosphoenolpyruvate + CO2 (R00345, EC 4.1.1.31). Catalysed by phosphoenolpyruvate carboxylase: Cyagr_1666.
Step 4: Oxaloacetate => (S)-Malate. Reaction R00342. No gene is listed for this step.
Step 5: (S)-Malate <=> Fumarate. (S)-Malate <=> Fumarate + H2O (R01082, EC 4.2.1.2). Catalysed by fumarate hydratase, class II: Cyagr_0753.
Step 6: Fumarate <=> Succinate. Quinone + Succinate <=> Hydroquinone + Fumarate (R02164, EC 1.3.5.1). Catalysed by succinate dehydrogenase flavoprotein subunit: Cyagr_2438; succinate dehydrogenase iron-sulfur subunit: Cyagr_2440; succinate dehydrogenase cytochrome b subunit: Cyagr_2437.
Step 7: Succinate => Succinyl-CoA. Reaction R00405. No gene is listed for this step.
Step 8: Succinyl-CoA => 2-Oxoglutarate. Reaction R01197. No gene is listed for this step.
Step 9: 2-Oxoglutarate => Isocitrate. Isocitrate + NADP+ <=> 2-Oxoglutarate + CO2 + NADPH + H+ (R00267, EC 1.1.1.42). Catalysed by isocitrate dehydrogenase: Cyagr_2160.
Step 10: Isocitrate => cis-Aconitate. Isocitrate <=> cis-Aconitate + H2O (R01900, EC 4.2.1.3). Catalysed by aconitate hydratase 2 / 2-methylisocitrate dehydratase: Cyagr_2426.
Step 11: cis-Aconitate => Citrate. Citrate <=> cis-Aconitate + H2O (R01325, EC 4.2.1.3). Catalysed by aconitate hydratase 2 / 2-methylisocitrate dehydratase: Cyagr_2426.
Step 12: Citrate => (3S)-Citryl-CoA. Reaction R01322. No gene is listed for this step.
Step 13: (3S)-Citryl-CoA => Oxaloacetate + Acetyl-CoA. Reaction R00354. No gene is listed for this step.

Further reactions:
  Acetyl-CoA => Malonyl-CoA. ATP + Acetyl-CoA + HCO3- <=> ADP + Orthophosphate + Malonyl-CoA (R00742, EC 6.4.1.2). Catalysed by acetyl-CoA carboxylase, biotin carboxylase subunit: Cyagr_1484; acetyl-CoA carboxylase carboxyl transferase subunit alpha: Cyagr_0037; acetyl-CoA carboxylase carboxyl transferase subunit beta: Cyagr_0728; acetyl-CoA carboxylase biotin carboxyl carrier protein: Cyagr_2328.
  10-Formyltetrahydrofolate => 5,10-Methenyltetrahydrofolate. 5,10-Methenyltetrahydrofolate + H2O <=> 10-Formyltetrahydrofolate + H+ (R01655, EC 3.5.4.9). Catalysed by methylenetetrahydrofolate dehydrogenase (NADP+) / methenyltetrahydrofolate cyclohydrolase: Cyagr_0318.
  5,10-Methenyltetrahydrofolate => 5,10-Methylenetetrahydrofolate. 5,10-Methylenetetrahydrofolate + NADP+ <=> 5,10-Methenyltetrahydrofolate + NADPH (R01220, EC 1.5.1.5). Catalysed by methylenetetrahydrofolate dehydrogenase (NADP+) / methenyltetrahydrofolate cyclohydrolase: Cyagr_0318.
  5,10-Methylenetetrahydrofolate => 5-Methyltetrahydrofolate. 5-Methyltetrahydrofolate + NAD+ <=> 5,10-Methylenetetrahydrofolate + NADH + H+ (R07168, EC 1.5.1.54). Catalysed by methylenetetrahydrofolate reductase (NADH): Cyagr_2880.
  Acetyl phosphate <=> Acetate. ATP + Acetate <=> ADP + Acetyl phosphate (R00315, EC 2.7.2.1). Catalysed by acetate kinase: Cyagr_2441.
  Acetate => Acetyl-CoA. ATP + Acetate + CoA <=> AMP + Diphosphate + Acetyl-CoA (R00235, EC 6.2.1.1). Catalysed by acetyl-CoA synthetase: Cyagr_0419.
